Clade-specific metabolism > Brassicaceae > glucosinolate biosynthesis > benzenic and indolic core structure
Physcomitrium patens, MapMan bin assignment (MapMan store resource 542)

Identifier: 30.1.1.6
Parent bin: Clade-specific metabolism > Brassicaceae > glucosinolate biosynthesis
Child terms with annotated genes: Clade-specific metabolism > Brassicaceae > glucosinolate biosynthesis > benzenic and indolic core structure > glutathione S-transferase (1)

Clade-specific metabolism > Brassicaceae > glucosinolate biosynthesis > benzenic and indolic core structure > glutathione S-transferase (1):
- pp3c15_23900v3.1
